# Riboflavin metabolism - Bacillus shivajii
KEGG pathway bshi00740
Organism: Bacillus shivajii (Prokaryotes > Bacteria > Bacilli > Bacillus)
Derived from the reference map by orthology, which does not show that the pathway is active here.
Only part of this genome's gene assignments is listed here.
Class: Metabolism > Metabolism of cofactors and vitamins

Riboflavin biosynthesis, plants and bacteria, GTP => riboflavin/FMN/FAD (module M00125, complete in this genome):
(1) GTP => 2,5-Diamino-6-(5-phospho-D-ribosylamino)pyrimidin-4(3H)-one. GTP + 4 H2O <=> Formate + 2,5-Diamino-6-(5-phospho-D-ribosylamino)pyrimidin-4(3H)-one + 2 Orthophosphate (R00425, EC 3.5.4.25). Catalysed by 3,4-dihydroxy 2-butanone 4-phosphate synthase / GTP cyclohydrolase II: LGQ02_08160.
(2) 2,5-Diamino-6-(5-phospho-D-ribosylamino)pyrimidin-4(3H)-one => 5-Amino-6-(5'-phosphoribosylamino)uracil. 2,5-Diamino-6-(5-phospho-D-ribosylamino)pyrimidin-4(3H)-one + H2O <=> 5-Amino-6-(5'-phosphoribosylamino)uracil + Ammonia (R03459, EC 3.5.4.26). Catalysed by diaminohydroxyphosphoribosylaminopyrimidine deaminase / 5-amino-6-(5-phosphoribosylamino)uracil reductase: ribD (LGQ02_08150).
(3) 5-Amino-6-(5'-phosphoribosylamino)uracil => 5-Amino-6-(5'-phospho-D-ribitylamino)uracil. 5-Amino-6-(5'-phospho-D-ribitylamino)uracil + NADP+ <=> 5-Amino-6-(5'-phosphoribosylamino)uracil + NADPH + H+ (R03458, EC 1.1.1.193). Catalysed by diaminohydroxyphosphoribosylaminopyrimidine deaminase / 5-amino-6-(5-phosphoribosylamino)uracil reductase: ribD.
(4) 5-Amino-6-(5'-phospho-D-ribitylamino)uracil => 5-Amino-6-(1-D-ribitylamino)uracil. 5-Amino-6-(5'-phospho-D-ribitylamino)uracil + H2O <=> 5-Amino-6-(1-D-ribitylamino)uracil + Orthophosphate (R07280, EC 3.1.3.104). Catalysed by 5-amino-6-(5-phospho-D-ribitylamino)uracil phosphatase: LGQ02_14210.
(5) New starting compound: D-Ribulose 5-phosphate => L-3,4-Dihydroxybutan-2-one 4-phosphate. D-Ribulose 5-phosphate <=> L-3,4-Dihydroxybutan-2-one 4-phosphate + Formate (R07281, EC 4.1.99.12). Catalysed by 3,4-dihydroxy 2-butanone 4-phosphate synthase / GTP cyclohydrolase II: LGQ02_08160.
(6) 5-Amino-6-(1-D-ribitylamino)uracil + L-3,4-Dihydroxybutan-2-one 4-phosphate => 6,7-Dimethyl-8-(D-ribityl)lumazine. 5-Amino-6-(1-D-ribitylamino)uracil + L-3,4-Dihydroxybutan-2-one 4-phosphate <=> 6,7-Dimethyl-8-(D-ribityl)lumazine + 2 H2O + Orthophosphate (R04457, EC 2.5.1.78). Catalysed by 6,7-dimethyl-8-ribityllumazine synthase: ribE (LGQ02_08165).
(7) 6,7-Dimethyl-8-(D-ribityl)lumazine => Riboflavin. 2 6,7-Dimethyl-8-(D-ribityl)lumazine <=> Riboflavin + 5-Amino-6-(1-D-ribitylamino)uracil (R00066, EC 2.5.1.9). Catalysed by riboflavin synthase: ribE (LGQ02_08155).
(8) Riboflavin => FMN. ATP + Riboflavin <=> ADP + FMN (R00549, EC 2.7.1.26). Catalysed by riboflavin kinase / FMN adenylyltransferase: LGQ02_12475, LGQ02_18470.
(9) FMN => FAD. ATP + FMN <=> Diphosphate + FAD (R00161, EC 2.7.7.2). Catalysed by riboflavin kinase / FMN adenylyltransferase: LGQ02_12475, LGQ02_18470.

Further reactions:
  Riboflavin => FMN. CTP + Riboflavin <=> CDP + FMN (R08574, EC 2.7.1.161). Catalysed by riboflavin kinase, archaea type: LGQ02_01885.
  Dimethylallyl phosphate + Reduced FMN => Prenylated FMNH2. Dimethylallyl phosphate + Reduced FMN <=> Prenylated FMNH2 + Orthophosphate (R11225, EC 2.5.1.129). Catalysed by flavin prenyltransferase: LGQ02_08525.
  FMN => Reduced FMN. Reduced FMN + NADP+ <=> FMN + NADPH + H+ (R05706, EC 1.5.1.38). Catalysed by FMN reductase (NADPH): nfsA (LGQ02_13695).
  Dimethylallyl diphosphate => Dimethylallyl phosphate. Dimethylallyl diphosphate + H2O <=> Dimethylallyl phosphate + Orthophosphate (R12896, EC 3.6.1.-). Catalysed by ADP-ribose diphosphatase: LGQ02_08050.

Modules complete in this genome:
  Riboflavin biosynthesis, plants and bacteria, GTP => riboflavin/FMN/FAD (M00125)
